polyvinyl alcohol degradation

Organism: Corchorus capsularis
Source: CcapsularisCyc enzyme list, placed on PMN pathways by enzyme name (computationally predicted pathway/genome database)

Steps:
1. polyvinyl alcohol(n) + 2n oxidized c-type cytochrome => oxidized polyvinyl alcohol(n) + 2n reduced c-type cytochrome + 2n H+ (EC 1.1.2.6; RXN-11316)
   enzyme: polyvinyl alcohol dehydrogenase, encoded by CCACVL1_22591, CCACVL1_25389
2. oxidized polyvinyl alcohol(n) + H2O => oxidized polyvinyl alcohol(n) + acetate (RXN-11317)
   no enzyme is linked to this step in the database

Genes (2): CCACVL1_22591, CCACVL1_25389

Identifier: PWY-6464
Pathway class: Alcohol Degradation
Evidence in the reference record: computational

Summary (from the reference record of this pathway):
Summary from MetaCyc:

Polyvinyl alcohol (PVA) is a water-soluble synthetic polymer that is used in paper and textile mills and in copolymers as a biodegradable segment. PVA is the only xenobiotic carbon-chain polymer that is known to be biodegradable at high molecular weights [PMID 16804170]. The pathway for its degradation has been studied in several organisms, including Brevundimonas vesicularis [PMID 820265], Alcaligenes faecalis, Pseudomonas sp. strain VM15C [PMID 16347841, 10746768] and Sphingopyxis sp. 113P3 [PMID 15817792].

The major route of polyvinyl alcohol(n) degradation involves its importation into the periplasm, where it is oxidized by polyvinyl alcohol dehydrogenase (cytochrome) to oxidized polyvinyl alcohol(n), which is then hydrolyzed by oxidized polyvinylalcohol hydrolase, releasing acetate monomers. A PVA oxidase enzyme has also been reported n earlier works [PMID 16346065, 16346711]. However, it is not clear whether this enzyme actually exists.

PVA dehydrogenase enzymes have been purified from several organisms including Sphingopyxis sp. 113P3, and all appear to be quinohaemoprotein that contain pyrroloquinoline quinone. The enzymes show a somewhat broad substrate specificity with 1, 3-diols, although PVA is the most favorable substrate.

The genes encoding these enzymes have been cloned from several organisms [PMID 16804170, 8782398, 10746768, 15817792]. In addition, the gene encoding the native cytochrome c from Sphingopyxis sp. 113P3 has been cloned and expressed in Escherichia coli. The recombinant cytochrome c was fully reduced by PVA when coupled with a catalytic amount of the recombinant PVA dehydrogenase, suggesting that the cytochrome c is the physiological primary electron acceptor for the enzyme and that PVA dehydrogenation is linked with the respiratory chain in Sphingopyxis sp. 113P3 [PMID 18343342].

In Sphingopyxis sp. 113P3 the genes encoding oxidized polyvinylalcohol hydrolase (G-11879), polyvinyl alcohol dehydrogenase (cytochrome) (G-11878) and cytochrome c (cytC) are located in a single operon on a megaplasmid. The operon is constitutively expressed, although expression is enhanced by PVA [PMID 18214469].
